Lipoprotein biosynthesis (diacylglyceryl transfer) in Hujiaoplasma nucleasis

Class: Protein modification. Proteins placed by automatic annotation (unreviewed entries).

Member: phosphatidylglycerol--prolipoprotein diacylglyceryl transferase (EC 2.5.1.145). Genes: lgt (HF295_06430, A0A7L6N2K8)
  L-cysteinyl-[prolipoprotein] + a 1,2-diacyl-sn-glycero-3-phospho-(1'-sn-glycerol) = an S-1,2-diacyl-sn-glyceryl-L-cysteinyl-[prolipoprotein] + sn-glycerol 1-phosphate + H(+) [RHEA:56712]
